Haecon_GEMv09 (haecon-GEM): Transport reactions (part 5 of 16)
Organism: Haemonchus contortus
3898 reactions and 266 genes.

871. MAR05554
   cysteine [cytosol] + threonine [extracellular] <-> cysteine [extracellular] + threonine [cytosol]
   Genes: V3C99_004581 or V3C99_007156

872. MAR05504
   cysteine [cytosol] + serine [extracellular] <-> cysteine [extracellular] + serine [cytosol]
   Genes: V3C99_004581 or V3C99_007156

873. MAR05525
   cysteine [cytosol] + tryptophan [extracellular] <-> cysteine [extracellular] + tryptophan [cytosol]
   Genes: V3C99_004581 or V3C99_007156

874. Cysteine Transport by B0At3 (MAR09876)
   chloride [extracellular] + cysteine [extracellular] + Na+ [extracellular] -> chloride [cytosol] + cysteine [cytosol] + Na+ [cytosol]
   Genes: V3C99_017463

875. MAR05515
   cysteine [cytosol] + methionine [extracellular] <-> cysteine [extracellular] + methionine [cytosol]
   Genes: V3C99_004581 or V3C99_007156

876. MAR05555
   cysteine [cytosol] + homoserine [extracellular] <-> cysteine [extracellular] + homoserine [cytosol]
   Genes: V3C99_004581 or V3C99_007156

877. MAR05542
   cysteine [cytosol] + tyrosine [extracellular] <-> cysteine [extracellular] + tyrosine [cytosol]
   Genes: V3C99_004581 or V3C99_007156

878. MAR05556
   cysteine [cytosol] + isoleucine [extracellular] <-> cysteine [extracellular] + isoleucine [cytosol]
   Genes: V3C99_004581 or V3C99_007156

879. MAR05551
   cysteine [cytosol] + proline [extracellular] <-> cysteine [extracellular] + proline [cytosol]
   Genes: V3C99_004581 or V3C99_007156

880. MAR05087
   proline [cytosol] -> proline [extracellular]
   Genes: V3C99_000117 or V3C99_007156

881. MAR05322
   Na+ [extracellular] + proline [extracellular] -> Na+ [cytosol] + proline [cytosol]
   Genes: V3C99_003405 or V3C99_003418 or V3C99_009061

882. MAR05527
   proline [cytosol] + tryptophan [extracellular] <-> proline [extracellular] + tryptophan [cytosol]
   Genes: V3C99_003397

883. MAR05740
   Na+ [extracellular] + proline [extracellular] + serine [cytosol] -> Na+ [cytosol] + proline [cytosol] + serine [extracellular]
   Genes: V3C99_007156

884. MAR05641
   Na+ [extracellular] + proline [cytosol] + serine [extracellular] -> Na+ [cytosol] + proline [extracellular] + serine [cytosol]
   Genes: V3C99_007156

885. MAR05741
   methionine [cytosol] + Na+ [extracellular] + proline [extracellular] -> methionine [extracellular] + Na+ [cytosol] + proline [cytosol]
   Genes: V3C99_007156

886. MAR05324
   methionine [extracellular] + Na+ [extracellular] -> methionine [cytosol] + Na+ [cytosol]
   Genes: V3C99_005356

887. MAR05073
   methionine [cytosol] -> methionine [extracellular]
   Genes: V3C99_000117 or V3C99_007156

888. MAR05650
   methionine [extracellular] + Na+ [extracellular] + serine [cytosol] -> methionine [cytosol] + Na+ [cytosol] + serine [extracellular]
   Genes: V3C99_007156

889. MAR05635
   methionine [cytosol] + Na+ [extracellular] + serine [extracellular] -> methionine [extracellular] + Na+ [cytosol] + serine [cytosol]
   Genes: V3C99_007156

890. MAR05651
   methionine [extracellular] + Na+ [extracellular] + tryptophan [cytosol] -> methionine [cytosol] + Na+ [cytosol] + tryptophan [extracellular]
   Genes: V3C99_007156

891. MAR05666
   methionine [cytosol] + Na+ [extracellular] + tryptophan [extracellular] -> methionine [extracellular] + Na+ [cytosol] + tryptophan [cytosol]
   Genes: V3C99_007156

892. MAR05652
   methionine [extracellular] + Na+ [extracellular] + phenylalanine [cytosol] -> methionine [cytosol] + Na+ [cytosol] + phenylalanine [extracellular]
   Genes: V3C99_007156

893. MAR05681
   methionine [cytosol] + Na+ [extracellular] + phenylalanine [extracellular] -> methionine [extracellular] + Na+ [cytosol] + phenylalanine [cytosol]
   Genes: V3C99_007156

894. MAR05653
   methionine [extracellular] + Na+ [extracellular] + tyrosine [cytosol] -> methionine [cytosol] + Na+ [cytosol] + tyrosine [extracellular]
   Genes: V3C99_007156

895. MAR05696
   methionine [cytosol] + Na+ [extracellular] + tyrosine [extracellular] -> methionine [extracellular] + Na+ [cytosol] + tyrosine [cytosol]
   Genes: V3C99_007156

896. MAR05656
   methionine [extracellular] + Na+ [extracellular] + proline [cytosol] -> methionine [cytosol] + Na+ [cytosol] + proline [extracellular]
   Genes: V3C99_007156

897. MAR05771
   methionine [cytosol] + Na+ [extracellular] + valine [extracellular] -> methionine [extracellular] + Na+ [cytosol] + valine [cytosol]
   Genes: V3C99_007156

898. MAR05658
   methionine [extracellular] + Na+ [extracellular] + valine [cytosol] -> methionine [cytosol] + Na+ [cytosol] + valine [extracellular]
   Genes: V3C99_007156

899. MAR05786
   methionine [cytosol] + Na+ [extracellular] + threonine [extracellular] -> methionine [extracellular] + Na+ [cytosol] + threonine [cytosol]
   Genes: V3C99_007156

900. MAR05659
   methionine [extracellular] + Na+ [extracellular] + threonine [cytosol] -> methionine [cytosol] + Na+ [cytosol] + threonine [extracellular]
   Genes: V3C99_007156

901. MAR05816
   isoleucine [extracellular] + methionine [cytosol] + Na+ [extracellular] -> isoleucine [cytosol] + methionine [extracellular] + Na+ [cytosol]
   Genes: V3C99_007156

902. MAR05092
   isoleucine [cytosol] <-> isoleucine [extracellular]
   Genes: V3C99_000117 or V3C99_007156

903. MAR05532
   isoleucine [cytosol] + tryptophan [extracellular] <-> isoleucine [extracellular] + tryptophan [cytosol]
   Genes: V3C99_003397

904. MAR05541
   isoleucine [cytosol] + phenylalanine [extracellular] <-> isoleucine [extracellular] + phenylalanine [cytosol]
   Genes: V3C99_003397

905. MAR05815
   isoleucine [extracellular] + Na+ [extracellular] + serine [cytosol] -> isoleucine [cytosol] + Na+ [cytosol] + serine [extracellular]
   Genes: V3C99_007156

906. MAR05646
   isoleucine [cytosol] + Na+ [extracellular] + serine [extracellular] -> isoleucine [extracellular] + Na+ [cytosol] + serine [cytosol]
   Genes: V3C99_007156

907. MAR05817
   isoleucine [extracellular] + Na+ [extracellular] + tryptophan [cytosol] -> isoleucine [cytosol] + Na+ [cytosol] + tryptophan [extracellular]
   Genes: V3C99_007156

908. MAR05661
   isoleucine [cytosol] + methionine [extracellular] + Na+ [extracellular] -> isoleucine [extracellular] + methionine [cytosol] + Na+ [cytosol]
   Genes: V3C99_007156

909. MAR05818
   isoleucine [extracellular] + Na+ [extracellular] + phenylalanine [cytosol] -> isoleucine [cytosol] + Na+ [cytosol] + phenylalanine [extracellular]
   Genes: V3C99_007156

910. MAR05676
   isoleucine [cytosol] + Na+ [extracellular] + tryptophan [extracellular] -> isoleucine [extracellular] + Na+ [cytosol] + tryptophan [cytosol]
   Genes: V3C99_007156

911. MAR05819
   isoleucine [extracellular] + Na+ [extracellular] + tyrosine [cytosol] -> isoleucine [cytosol] + Na+ [cytosol] + tyrosine [extracellular]
   Genes: V3C99_007156

912. MAR05691
   isoleucine [cytosol] + Na+ [extracellular] + phenylalanine [extracellular] -> isoleucine [extracellular] + Na+ [cytosol] + phenylalanine [cytosol]
   Genes: V3C99_007156

913. MAR05821
   isoleucine [extracellular] + leucine [cytosol] + Na+ [extracellular] -> isoleucine [cytosol] + leucine [extracellular] + Na+ [cytosol]
   Genes: V3C99_007156

914. MAR05706
   isoleucine [cytosol] + Na+ [extracellular] + tyrosine [extracellular] -> isoleucine [extracellular] + Na+ [cytosol] + tyrosine [cytosol]
   Genes: V3C99_007156

915. MAR05822
   isoleucine [extracellular] + Na+ [extracellular] + proline [cytosol] -> isoleucine [cytosol] + Na+ [cytosol] + proline [extracellular]
   Genes: V3C99_007156

916. MAR05736
   isoleucine [cytosol] + leucine [extracellular] + Na+ [extracellular] -> isoleucine [extracellular] + leucine [cytosol] + Na+ [cytosol]
   Genes: V3C99_007156

917. MAR05824
   isoleucine [extracellular] + Na+ [extracellular] + valine [cytosol] -> isoleucine [cytosol] + Na+ [cytosol] + valine [extracellular]
   Genes: V3C99_007156

918. MAR05751
   isoleucine [cytosol] + Na+ [extracellular] + proline [extracellular] -> isoleucine [extracellular] + Na+ [cytosol] + proline [cytosol]
   Genes: V3C99_007156

919. MAR05825
   isoleucine [extracellular] + Na+ [extracellular] + threonine [cytosol] -> isoleucine [cytosol] + Na+ [cytosol] + threonine [extracellular]
   Genes: V3C99_007156

920. MAR05781
   isoleucine [cytosol] + Na+ [extracellular] + valine [extracellular] -> isoleucine [extracellular] + Na+ [cytosol] + valine [cytosol]
   Genes: V3C99_007156

921. MAR05826
   homoserine [cytosol] + isoleucine [extracellular] + Na+ [extracellular] -> homoserine [extracellular] + isoleucine [cytosol] + Na+ [cytosol]
   Genes: V3C99_007156

922. MAR05807
   homoserine [extracellular] + Na+ [extracellular] + proline [cytosol] -> homoserine [cytosol] + Na+ [cytosol] + proline [extracellular]
   Genes: V3C99_007156

923. MAR05735
   homoserine [cytosol] + leucine [extracellular] + Na+ [extracellular] -> homoserine [extracellular] + leucine [cytosol] + Na+ [cytosol]
   Genes: V3C99_007156

924. MAR05809
   homoserine [extracellular] + Na+ [extracellular] + valine [cytosol] -> homoserine [cytosol] + Na+ [cytosol] + valine [extracellular]
   Genes: V3C99_007156

925. MAR05750
   homoserine [cytosol] + Na+ [extracellular] + proline [extracellular] -> homoserine [extracellular] + Na+ [cytosol] + proline [cytosol]
   Genes: V3C99_007156

926. MAR05810
   homoserine [extracellular] + Na+ [extracellular] + threonine [cytosol] -> homoserine [cytosol] + Na+ [cytosol] + threonine [extracellular]
   Genes: V3C99_007156

927. MAR05780
   homoserine [cytosol] + Na+ [extracellular] + valine [extracellular] -> homoserine [extracellular] + Na+ [cytosol] + valine [cytosol]
   Genes: V3C99_007156

928. MAR05811
   homoserine [extracellular] + isoleucine [cytosol] + Na+ [extracellular] -> homoserine [cytosol] + isoleucine [extracellular] + Na+ [cytosol]
   Genes: V3C99_007156

929. MAR05795
   homoserine [cytosol] + Na+ [extracellular] + threonine [extracellular] -> homoserine [extracellular] + Na+ [cytosol] + threonine [cytosol]
   Genes: V3C99_007156

930. MAR05897
   homoserine [extracellular] + lysine [cytosol] + Na+ [extracellular] -> homoserine [cytosol] + lysine [extracellular] + Na+ [cytosol]
   Genes: V3C99_007156

931. MAR05921
   homoserine [cytosol] + lysine [extracellular] -> homoserine [extracellular] + lysine [cytosol]
   Genes: V3C99_007156 and V3C99_011790

932. MAR05899
   homoserine [extracellular] + Na+ [extracellular] + ornithine [cytosol] -> homoserine [cytosol] + Na+ [cytosol] + ornithine [extracellular]
   Genes: V3C99_007156

933. MAR05953
   homoserine [cytosol] + ornithine [extracellular] -> homoserine [extracellular] + ornithine [cytosol]
   Genes: V3C99_007156 and V3C99_011790

934. MAR05900
   histidine [cytosol] + homoserine [extracellular] + Na+ [extracellular] -> histidine [extracellular] + homoserine [cytosol] + Na+ [cytosol]
   Genes: V3C99_007156

935. MAR05070
   histidine [cytosol] <-> histidine [extracellular]
   Genes: V3C99_000117 or V3C99_007156

936. MAR05580
   histidine [cytosol] + lysine [extracellular] <-> histidine [extracellular] + lysine [cytosol]
   Genes: V3C99_007156

937. MAR05585
   histidine [cytosol] + ornithine [extracellular] <-> histidine [extracellular] + ornithine [cytosol]
   Genes: V3C99_007156

938. MAR05958
   histidine [extracellular] + serine [cytosol] -> histidine [cytosol] + serine [extracellular]
   Genes: V3C99_007156 and V3C99_011790

939. MAR05845
   histidine [cytosol] + Na+ [extracellular] + serine [extracellular] -> histidine [extracellular] + Na+ [cytosol] + serine [cytosol]
   Genes: V3C99_007156

940. MAR05959
   histidine [extracellular] + methionine [cytosol] -> histidine [cytosol] + methionine [extracellular]
   Genes: V3C99_007156 and V3C99_011790

941. MAR05850
   histidine [cytosol] + methionine [extracellular] + Na+ [extracellular] -> histidine [extracellular] + methionine [cytosol] + Na+ [cytosol]
   Genes: V3C99_007156

942. MAR05960
   histidine [extracellular] + tryptophan [cytosol] -> histidine [cytosol] + tryptophan [extracellular]
   Genes: V3C99_007156 and V3C99_011790

943. MAR05855
   histidine [cytosol] + Na+ [extracellular] + tryptophan [extracellular] -> histidine [extracellular] + Na+ [cytosol] + tryptophan [cytosol]
   Genes: V3C99_007156

944. MAR05961
   histidine [extracellular] + phenylalanine [cytosol] -> histidine [cytosol] + phenylalanine [extracellular]
   Genes: V3C99_007156 and V3C99_011790

945. MAR05860
   histidine [cytosol] + Na+ [extracellular] + phenylalanine [extracellular] -> histidine [extracellular] + Na+ [cytosol] + phenylalanine [cytosol]
   Genes: V3C99_007156

946. MAR05962
   histidine [extracellular] + tyrosine [cytosol] -> histidine [cytosol] + tyrosine [extracellular]
   Genes: V3C99_007156 and V3C99_011790

947. MAR05865
   histidine [cytosol] + Na+ [extracellular] + tyrosine [extracellular] -> histidine [extracellular] + Na+ [cytosol] + tyrosine [cytosol]
   Genes: V3C99_007156

948. MAR05964
   histidine [extracellular] + leucine [cytosol] -> histidine [cytosol] + leucine [extracellular]
   Genes: V3C99_007156 and V3C99_011790

949. MAR05875
   histidine [cytosol] + leucine [extracellular] + Na+ [extracellular] -> histidine [extracellular] + leucine [cytosol] + Na+ [cytosol]
   Genes: V3C99_007156

950. MAR05965
   histidine [extracellular] + proline [cytosol] -> histidine [cytosol] + proline [extracellular]
   Genes: V3C99_007156 and V3C99_011790

951. MAR05880
   histidine [cytosol] + Na+ [extracellular] + proline [extracellular] -> histidine [extracellular] + Na+ [cytosol] + proline [cytosol]
   Genes: V3C99_007156

952. MAR05967
   histidine [extracellular] + valine [cytosol] -> histidine [cytosol] + valine [extracellular]
   Genes: V3C99_007156 and V3C99_011790

953. MAR05890
   histidine [cytosol] + Na+ [extracellular] + valine [extracellular] -> histidine [extracellular] + Na+ [cytosol] + valine [cytosol]
   Genes: V3C99_007156

954. MAR05968
   histidine [extracellular] + threonine [cytosol] -> histidine [cytosol] + threonine [extracellular]
   Genes: V3C99_007156 and V3C99_011790

955. MAR05895
   histidine [cytosol] + Na+ [extracellular] + threonine [extracellular] -> histidine [extracellular] + Na+ [cytosol] + threonine [cytosol]
   Genes: V3C99_007156

956. MAR05969
   histidine [extracellular] + homoserine [cytosol] -> histidine [cytosol] + homoserine [extracellular]
   Genes: V3C99_007156 and V3C99_011790

957. MAR05905
   histidine [cytosol] + isoleucine [extracellular] + Na+ [extracellular] -> histidine [extracellular] + isoleucine [cytosol] + Na+ [cytosol]
   Genes: V3C99_007156

958. MAR05970
   histidine [extracellular] + isoleucine [cytosol] -> histidine [cytosol] + isoleucine [extracellular]
   Genes: V3C99_007156 and V3C99_011790

959. MAR06303
   H+ [cytosol] + histidine [cytosol] + lysine [mitochondria] -> H+ [mitochondria] + histidine [mitochondria] + lysine [cytosol]
   Genes: V3C99_002294

960. MAR06304
   histidine [mitochondria] + lysine [cytosol] + H+ [inner mitochondria] -> H+ [mitochondria] + histidine [cytosol] + lysine [mitochondria]
   Genes: V3C99_002294

961. MAR06313
   H+ [cytosol] + histidine [cytosol] + ornithine [mitochondria] -> H+ [mitochondria] + histidine [mitochondria] + ornithine [cytosol]
   Genes: V3C99_002294

962. MAR06314
   histidine [mitochondria] + ornithine [cytosol] + H+ [inner mitochondria] -> H+ [mitochondria] + histidine [cytosol] + ornithine [mitochondria]
   Genes: V3C99_002294

963. MAR06316
   citrulline [mitochondria] + histidine [cytosol] + H+ [inner mitochondria] -> citrulline [cytosol] + H+ [mitochondria] + histidine [mitochondria]
   Genes: V3C99_002294

964. MAR05881
   citrulline [cytosol] + Na+ [extracellular] + proline [extracellular] -> citrulline [extracellular] + Na+ [cytosol] + proline [cytosol]
   Genes: V3C99_007156

965. MAR05983
   citrulline [extracellular] + valine [cytosol] -> citrulline [cytosol] + valine [extracellular]
   Genes: V3C99_007156 and V3C99_011790

966. MAR05891
   citrulline [cytosol] + Na+ [extracellular] + valine [extracellular] -> citrulline [extracellular] + Na+ [cytosol] + valine [cytosol]
   Genes: V3C99_007156

967. MAR05984
   citrulline [extracellular] + threonine [cytosol] -> citrulline [cytosol] + threonine [extracellular]
   Genes: V3C99_007156 and V3C99_011790

968. MAR05896
   citrulline [cytosol] + Na+ [extracellular] + threonine [extracellular] -> citrulline [extracellular] + Na+ [cytosol] + threonine [cytosol]
   Genes: V3C99_007156

969. MAR05985
   citrulline [extracellular] + homoserine [cytosol] -> citrulline [cytosol] + homoserine [extracellular]
   Genes: V3C99_007156 and V3C99_011790

970. MAR05901
   citrulline [cytosol] + homoserine [extracellular] + Na+ [extracellular] -> citrulline [extracellular] + homoserine [cytosol] + Na+ [cytosol]
   Genes: V3C99_007156

971. MAR05986
   citrulline [extracellular] + isoleucine [cytosol] -> citrulline [cytosol] + isoleucine [extracellular]
   Genes: V3C99_007156 and V3C99_011790

972. MAR05906
   citrulline [cytosol] + isoleucine [extracellular] + Na+ [extracellular] -> citrulline [extracellular] + isoleucine [cytosol] + Na+ [cytosol]
   Genes: V3C99_007156

973. MAR04849
   citrulline [cytosol] <-> citrulline [extracellular]
   Genes: V3C99_013404

974. MAR05796
   isoleucine [cytosol] + Na+ [extracellular] + threonine [extracellular] -> isoleucine [extracellular] + Na+ [cytosol] + threonine [cytosol]
   Genes: V3C99_007156

975. MAR05902
   isoleucine [extracellular] + lysine [cytosol] + Na+ [extracellular] -> isoleucine [cytosol] + lysine [extracellular] + Na+ [cytosol]
   Genes: V3C99_007156

976. MAR05922
   isoleucine [cytosol] + lysine [extracellular] -> isoleucine [extracellular] + lysine [cytosol]
   Genes: V3C99_007156 and V3C99_011790

977. MAR05904
   isoleucine [extracellular] + Na+ [extracellular] + ornithine [cytosol] -> isoleucine [cytosol] + Na+ [cytosol] + ornithine [extracellular]
   Genes: V3C99_007156

978. MAR05954
   isoleucine [cytosol] + ornithine [extracellular] -> isoleucine [extracellular] + ornithine [cytosol]
   Genes: V3C99_007156 and V3C99_011790

979. MAR09594
   chloride [extracellular] + isoleucine [extracellular] + 2 Na+ [extracellular] -> chloride [cytosol] + isoleucine [cytosol] + 2 Na+ [cytosol]
   Genes: V3C99_002716

980. MAR05107
   isoleucine [cytosol] + H+ [inner mitochondria] -> H+ [mitochondria] + isoleucine [mitochondria]

981. Transport of Isoleucine, Mitochondrial (MAR01464), EC 1.1.1.42
   isoleucine [cytosol] <-> isoleucine [mitochondria]

982. MAR05511
   isoleucine [cytosol] + serine [extracellular] <-> isoleucine [extracellular] + serine [cytosol]
   Genes: V3C99_004581 or V3C99_007156

983. MAR05522
   isoleucine [cytosol] + methionine [extracellular] <-> isoleucine [extracellular] + methionine [cytosol]
   Genes: V3C99_004581 or V3C99_007156

984. MAR05567
   isoleucine [cytosol] + proline [extracellular] <-> isoleucine [extracellular] + proline [cytosol]
   Genes: V3C99_004581 or V3C99_007156

985. MAR05562
   isoleucine [cytosol] + leucine [extracellular] <-> isoleucine [extracellular] + leucine [cytosol]
   Genes: V3C99_004581 or V3C99_007156

986. MAR05577
   homoserine [cytosol] + isoleucine [extracellular] <-> homoserine [extracellular] + isoleucine [cytosol]
   Genes: V3C99_004581 or V3C99_007156

987. MAR05573
   homoserine [cytosol] + valine [extracellular] <-> homoserine [extracellular] + valine [cytosol]
   Genes: V3C99_004581 or V3C99_007156

988. MAR06379
   homoserine [extracellular] + Na+ [extracellular] -> homoserine [cytosol] + Na+ [cytosol]
   Genes: V3C99_011188 or V3C99_013404

989. Transport of L-Homoserine, Mitochondrial (MAR11362)
   homoserine [mitochondria] <-> homoserine [cytosol]

990. MAR05561
   homoserine [cytosol] + leucine [extracellular] <-> homoserine [extracellular] + leucine [cytosol]
   Genes: V3C99_004581 or V3C99_007156

991. MAR05575
   homoserine [cytosol] + threonine [extracellular] <-> homoserine [extracellular] + threonine [cytosol]
   Genes: V3C99_004581 or V3C99_007156

992. MAR05521
   homoserine [cytosol] + methionine [extracellular] <-> homoserine [extracellular] + methionine [cytosol]
   Genes: V3C99_004581 or V3C99_007156

993. MAR05566
   homoserine [cytosol] + proline [extracellular] <-> homoserine [extracellular] + proline [cytosol]
   Genes: V3C99_004581 or V3C99_007156

994. MAR05548
   homoserine [cytosol] + tyrosine [extracellular] <-> homoserine [extracellular] + tyrosine [cytosol]
   Genes: V3C99_004581 or V3C99_007156

995. MAR05510
   homoserine [cytosol] + serine [extracellular] <-> homoserine [extracellular] + serine [cytosol]
   Genes: V3C99_004581 or V3C99_007156

996. MAR06383
   H+ [cytosol] + homoserine [extracellular] + Na+ [extracellular] -> H+ [extracellular] + homoserine [cytosol] + Na+ [cytosol]
   Genes: V3C99_011188 or V3C99_013404

997. MAR05665
   Na+ [extracellular] + serine [cytosol] + tryptophan [extracellular] -> Na+ [cytosol] + serine [extracellular] + tryptophan [cytosol]
   Genes: V3C99_007156

998. MAR05079
   serine [extracellular] -> serine [cytosol]
   Genes: V3C99_000117 or V3C99_007156

999. MAR05680
   Na+ [extracellular] + phenylalanine [extracellular] + serine [cytosol] -> Na+ [cytosol] + phenylalanine [cytosol] + serine [extracellular]
   Genes: V3C99_007156

1000. MAR05637
   Na+ [extracellular] + phenylalanine [cytosol] + serine [extracellular] -> Na+ [cytosol] + phenylalanine [extracellular] + serine [cytosol]
   Genes: V3C99_007156

1001. MAR05682
   Na+ [extracellular] + phenylalanine [extracellular] + tryptophan [cytosol] -> Na+ [cytosol] + phenylalanine [cytosol] + tryptophan [extracellular]
   Genes: V3C99_007156

1002. MAR05667
   Na+ [extracellular] + phenylalanine [cytosol] + tryptophan [extracellular] -> Na+ [cytosol] + phenylalanine [extracellular] + tryptophan [cytosol]
   Genes: V3C99_007156

1003. MAR05683
   Na+ [extracellular] + phenylalanine [extracellular] + tyrosine [cytosol] -> Na+ [cytosol] + phenylalanine [cytosol] + tyrosine [extracellular]
   Genes: V3C99_007156

1004. MAR05698
   Na+ [extracellular] + phenylalanine [cytosol] + tyrosine [extracellular] -> Na+ [cytosol] + phenylalanine [extracellular] + tyrosine [cytosol]
   Genes: V3C99_007156

1005. MAR05686
   Na+ [extracellular] + phenylalanine [extracellular] + proline [cytosol] -> Na+ [cytosol] + phenylalanine [cytosol] + proline [extracellular]
   Genes: V3C99_007156

1006. MAR05743
   Na+ [extracellular] + phenylalanine [cytosol] + proline [extracellular] -> Na+ [cytosol] + phenylalanine [extracellular] + proline [cytosol]
   Genes: V3C99_007156

1007. MAR05688
   Na+ [extracellular] + phenylalanine [extracellular] + valine [cytosol] -> Na+ [cytosol] + phenylalanine [cytosol] + valine [extracellular]
   Genes: V3C99_007156

1008. MAR05773
   Na+ [extracellular] + phenylalanine [cytosol] + valine [extracellular] -> Na+ [cytosol] + phenylalanine [extracellular] + valine [cytosol]
   Genes: V3C99_007156

1009. MAR05689
   Na+ [extracellular] + phenylalanine [extracellular] + threonine [cytosol] -> Na+ [cytosol] + phenylalanine [cytosol] + threonine [extracellular]
   Genes: V3C99_007156

1010. MAR05788
   Na+ [extracellular] + phenylalanine [cytosol] + threonine [extracellular] -> Na+ [cytosol] + phenylalanine [extracellular] + threonine [cytosol]
   Genes: V3C99_007156

1011. MAR05857
   lysine [cytosol] + Na+ [extracellular] + phenylalanine [extracellular] -> lysine [extracellular] + Na+ [cytosol] + phenylalanine [cytosol]
   Genes: V3C99_007156

1012. MAR05579
   lysine [cytosol] + ornithine [extracellular] <-> lysine [extracellular] + ornithine [cytosol]
   Genes: V3C99_007156

1013. MAR05910
   lysine [extracellular] + serine [cytosol] -> lysine [cytosol] + serine [extracellular]
   Genes: V3C99_007156 and V3C99_011790

1014. MAR05842
   lysine [cytosol] + Na+ [extracellular] + serine [extracellular] -> lysine [extracellular] + Na+ [cytosol] + serine [cytosol]
   Genes: V3C99_007156 or V3C99_011790

1015. MAR05911
   lysine [extracellular] + methionine [cytosol] -> lysine [cytosol] + methionine [extracellular]
   Genes: V3C99_007156 and V3C99_011790

1016. MAR05847
   lysine [cytosol] + methionine [extracellular] + Na+ [extracellular] -> lysine [extracellular] + methionine [cytosol] + Na+ [cytosol]
   Genes: V3C99_007156

1017. MAR05912
   lysine [extracellular] + tryptophan [cytosol] -> lysine [cytosol] + tryptophan [extracellular]
   Genes: V3C99_007156 and V3C99_011790

1018. MAR05852
   lysine [cytosol] + Na+ [extracellular] + tryptophan [extracellular] -> lysine [extracellular] + Na+ [cytosol] + tryptophan [cytosol]
   Genes: V3C99_007156

1019. MAR05913
   lysine [extracellular] + phenylalanine [cytosol] -> lysine [cytosol] + phenylalanine [extracellular]
   Genes: V3C99_007156 and V3C99_011790

1020. MAR05862
   lysine [cytosol] + Na+ [extracellular] + tyrosine [extracellular] -> lysine [extracellular] + Na+ [cytosol] + tyrosine [cytosol]
   Genes: V3C99_007156

1021. MAR05914
   lysine [extracellular] + tyrosine [cytosol] -> lysine [cytosol] + tyrosine [extracellular]
   Genes: V3C99_007156 and V3C99_011790

1022. MAR05872
   leucine [extracellular] + lysine [cytosol] + Na+ [extracellular] -> leucine [cytosol] + lysine [extracellular] + Na+ [cytosol]
   Genes: V3C99_007156

1023. MAR05916
   leucine [cytosol] + lysine [extracellular] -> leucine [extracellular] + lysine [cytosol]
   Genes: V3C99_007156 and V3C99_011790

1024. MAR05874
   leucine [extracellular] + Na+ [extracellular] + ornithine [cytosol] -> leucine [cytosol] + Na+ [cytosol] + ornithine [extracellular]
   Genes: V3C99_007156

1025. MAR05948
   leucine [cytosol] + ornithine [extracellular] -> leucine [extracellular] + ornithine [cytosol]
   Genes: V3C99_007156 and V3C99_011790

1026. MAR09595
   chloride [extracellular] + leucine [extracellular] + 2 Na+ [extracellular] -> chloride [cytosol] + leucine [cytosol] + 2 Na+ [cytosol]
   Genes: V3C99_002716

1027. MAR05109
   leucine [cytosol] + H+ [inner mitochondria] -> H+ [mitochondria] + leucine [mitochondria]

1028. Transport of L-Leucine, Mitochondrial (MAR01480), EC 1.1.1.28
   leucine [cytosol] <-> leucine [mitochondria]

1029. Transport of L-Cystine (L-Leucine antiport) by B0, +At Transporter (MAR06892)
   cystine [extracellular] + leucine [cytosol] -> cystine [cytosol] + leucine [extracellular]
   Genes: V3C99_011790

1030. Transport of Methyl-Histidine by System L Transport (Lat1) (MAR09974), EC 3.1.1.4
   leucine [cytosol] + 3-Methylhistidine [extracellular] <-> leucine [extracellular] + 3-Methylhistidine [cytosol]

1031. Transport of 3-O-Methyldopa (MAR10162)
   leucine [cytosol] + 3-O-methyldopa [extracellular] <-> 3-O-methyldopa [cytosol] + leucine [extracellular]

1032. Transport of 3-Methoxy-Tyrosine into Mitochondrial (MAR11469)
   3-O-methyldopa [cytosol] -> 3-O-methyldopa [mitochondria]

1033. Leucine Transport by B0At3 (MAR09892)
   chloride [extracellular] + leucine [extracellular] + Na+ [extracellular] -> chloride [cytosol] + leucine [cytosol] + Na+ [cytosol]
   Genes: V3C99_017463

1034. Transport of 3, 4-Dihydroxy-L-Phenylalanine by Lat1 in Association with 4F2Hc, Across the Apical Surface of the Membranes (MAR06859)
   L-dopa [extracellular] + leucine [cytosol] -> L-dopa [cytosol] + leucine [extracellular]
   Genes: V3C99_004581 or V3C99_007156
   Note: Hans Gerhard Vogel, Franz J. Hock, Jochen Maas, Dieter Mayer (2006),  Drug discovery and evaluation: Safety and pharmacokinetic assays, Springer publication, Chapter II D, page 456, table 3

1035. MAR05557
   leucine [cytosol] + proline [extracellular] <-> leucine [extracellular] + proline [cytosol]
   Genes: V3C99_004581 or V3C99_007156

1036. MAR05516
   leucine [cytosol] + methionine [extracellular] <-> leucine [extracellular] + methionine [cytosol]
   Genes: V3C99_004581 or V3C99_007156

1037. MAR05315
   leucine [extracellular] + Na+ [extracellular] -> leucine [cytosol] + Na+ [cytosol]
   Genes: V3C99_011188 or V3C99_013404 or V3C99_017463

1038. MAR05559
   leucine [cytosol] + valine [extracellular] <-> leucine [extracellular] + valine [cytosol]
   Genes: V3C99_004581 or V3C99_007156

1039. MAR05505
   leucine [cytosol] + serine [extracellular] <-> leucine [extracellular] + serine [cytosol]
   Genes: V3C99_004581 or V3C99_007156

1040. MAR05526
   leucine [cytosol] + tryptophan [extracellular] <-> leucine [extracellular] + tryptophan [cytosol]
   Genes: V3C99_004581 or V3C99_007156

1041. MAR05560
   leucine [cytosol] + threonine [extracellular] <-> leucine [extracellular] + threonine [cytosol]
   Genes: V3C99_004581 or V3C99_007156

1042. MAR05543
   leucine [cytosol] + tyrosine [extracellular] <-> leucine [extracellular] + tyrosine [cytosol]
   Genes: V3C99_004581 or V3C99_007156

1043. MAR05074
   tyrosine [cytosol] <-> tyrosine [extracellular]
   Genes: V3C99_000117 or V3C99_007156

1044. MAR05547
   threonine [cytosol] + tyrosine [extracellular] <-> threonine [extracellular] + tyrosine [cytosol]
   Genes: V3C99_004763

1045. MAR05785
   Na+ [extracellular] + serine [cytosol] + threonine [extracellular] -> Na+ [cytosol] + serine [extracellular] + threonine [cytosol]
   Genes: V3C99_007156 or V3C99_017115

1046. MAR05636
   Na+ [extracellular] + serine [extracellular] + tryptophan [cytosol] -> Na+ [cytosol] + serine [cytosol] + tryptophan [extracellular]
   Genes: V3C99_007156

1047. MAR05695
   Na+ [extracellular] + serine [cytosol] + tyrosine [extracellular] -> Na+ [cytosol] + serine [extracellular] + tyrosine [cytosol]
   Genes: V3C99_007156

1048. MAR05638
   Na+ [extracellular] + serine [extracellular] + tyrosine [cytosol] -> Na+ [cytosol] + serine [cytosol] + tyrosine [extracellular]
   Genes: V3C99_007156

1049. MAR05770
   Na+ [extracellular] + serine [cytosol] + valine [extracellular] -> Na+ [cytosol] + serine [extracellular] + valine [cytosol]
   Genes: V3C99_007156

1050. MAR05643
   Na+ [extracellular] + serine [extracellular] + valine [cytosol] -> Na+ [cytosol] + serine [cytosol] + valine [extracellular]
   Genes: V3C99_007156

1051. MAR05942
   ornithine [extracellular] + serine [cytosol] -> ornithine [cytosol] + serine [extracellular]
   Genes: V3C99_007156 and V3C99_011790

1052. MAR05844
   Na+ [extracellular] + ornithine [cytosol] + serine [extracellular] -> Na+ [cytosol] + ornithine [extracellular] + serine [cytosol]
   Genes: V3C99_007156

1053. MAR05943
   methionine [cytosol] + ornithine [extracellular] -> methionine [extracellular] + ornithine [cytosol]
   Genes: V3C99_007156 and V3C99_011790

1054. MAR05849
   methionine [extracellular] + Na+ [extracellular] + ornithine [cytosol] -> methionine [cytosol] + Na+ [cytosol] + ornithine [extracellular]
   Genes: V3C99_007156

1055. MAR05112
   methionine [cytosol] -> methionine [mitochondria]

1056. MAR05520
   methionine [cytosol] + threonine [extracellular] <-> methionine [extracellular] + threonine [cytosol]
   Genes: V3C99_004581 or V3C99_007156

1057. MAR09597
   chloride [extracellular] + methionine [extracellular] + 2 Na+ [extracellular] -> chloride [cytosol] + methionine [cytosol] + 2 Na+ [cytosol]
   Genes: V3C99_002716

1058. MAR05514
   methionine [cytosol] + tyrosine [extracellular] <-> methionine [extracellular] + tyrosine [cytosol]
   Genes: V3C99_004581 or V3C99_007156

1059. Methionine Transport by B0At3 (MAR09895)
   chloride [extracellular] + methionine [extracellular] + Na+ [extracellular] -> chloride [cytosol] + methionine [cytosol] + Na+ [cytosol]
   Genes: V3C99_017463

1060. MAR05519
   methionine [cytosol] + valine [extracellular] <-> methionine [extracellular] + valine [cytosol]
   Genes: V3C99_004581 or V3C99_007156

1061. MAR05500
   methionine [cytosol] + serine [extracellular] <-> methionine [extracellular] + serine [cytosol]
   Genes: V3C99_004581 or V3C99_007156

1062. MAR05517
   methionine [cytosol] + proline [extracellular] <-> methionine [extracellular] + proline [cytosol]
   Genes: V3C99_004581 or V3C99_007156

1063. MAR05513
   methionine [cytosol] + phenylalanine [extracellular] <-> methionine [extracellular] + phenylalanine [cytosol]
   Genes: V3C99_004581 or V3C99_007156

1064. MAR05512
   methionine [cytosol] + tryptophan [extracellular] <-> methionine [extracellular] + tryptophan [cytosol]
   Genes: V3C99_004581 or V3C99_007156

1065. MAR05080
   tryptophan [cytosol] <-> tryptophan [extracellular]
   Genes: V3C99_000117 or V3C99_007156

1066. MAR05529
   tryptophan [cytosol] + valine [extracellular] <-> tryptophan [extracellular] + valine [cytosol]
   Genes: V3C99_003397

1067. MAR05668
   Na+ [extracellular] + tryptophan [extracellular] + tyrosine [cytosol] -> Na+ [cytosol] + tryptophan [cytosol] + tyrosine [extracellular]
   Genes: V3C99_007156

1068. MAR05697
   Na+ [extracellular] + tryptophan [cytosol] + tyrosine [extracellular] -> Na+ [cytosol] + tryptophan [extracellular] + tyrosine [cytosol]
   Genes: V3C99_007156

1069. MAR05671
   Na+ [extracellular] + proline [cytosol] + tryptophan [extracellular] -> Na+ [cytosol] + proline [extracellular] + tryptophan [cytosol]
   Genes: V3C99_007156

1070. MAR05742
   Na+ [extracellular] + proline [extracellular] + tryptophan [cytosol] -> Na+ [cytosol] + proline [cytosol] + tryptophan [extracellular]
   Genes: V3C99_007156

1071. MAR05701
   Na+ [extracellular] + proline [cytosol] + tyrosine [extracellular] -> Na+ [cytosol] + proline [extracellular] + tyrosine [cytosol]
   Genes: V3C99_007156

1072. MAR05744
   Na+ [extracellular] + proline [extracellular] + tyrosine [cytosol] -> Na+ [cytosol] + proline [cytosol] + tyrosine [extracellular]
   Genes: V3C99_007156

1073. MAR05777
   Na+ [extracellular] + proline [cytosol] + valine [extracellular] -> Na+ [cytosol] + proline [extracellular] + valine [cytosol]
   Genes: V3C99_007156

1074. MAR05748
   Na+ [extracellular] + proline [extracellular] + valine [cytosol] -> Na+ [cytosol] + proline [cytosol] + valine [extracellular]
   Genes: V3C99_007156

1075. MAR05792
   Na+ [extracellular] + proline [cytosol] + threonine [extracellular] -> Na+ [cytosol] + proline [extracellular] + threonine [cytosol]
   Genes: V3C99_007156

1076. MAR05749
   Na+ [extracellular] + proline [extracellular] + threonine [cytosol] -> Na+ [cytosol] + proline [cytosol] + threonine [extracellular]
   Genes: V3C99_007156

1077. MAR05917
   lysine [extracellular] + proline [cytosol] -> lysine [cytosol] + proline [extracellular]
   Genes: V3C99_007156 and V3C99_011790

1078. MAR05877
   lysine [cytosol] + Na+ [extracellular] + proline [extracellular] -> lysine [extracellular] + Na+ [cytosol] + proline [cytosol]
   Genes: V3C99_007156

1079. MAR05919
   lysine [extracellular] + valine [cytosol] -> lysine [cytosol] + valine [extracellular]
   Genes: V3C99_007156 and V3C99_011790

1080. MAR05887
   lysine [cytosol] + Na+ [extracellular] + valine [extracellular] -> lysine [extracellular] + Na+ [cytosol] + valine [cytosol]
   Genes: V3C99_007156

1081. MAR05920
   lysine [extracellular] + threonine [cytosol] -> lysine [cytosol] + threonine [extracellular]
   Genes: V3C99_007156 and V3C99_011790

1082. MAR05892
   lysine [cytosol] + Na+ [extracellular] + threonine [extracellular] -> lysine [extracellular] + Na+ [cytosol] + threonine [cytosol]
   Genes: V3C99_007156

1083. MAR08917
   lysine [extracellular] + Na+ [extracellular] -> lysine [cytosol] + Na+ [cytosol]
   Genes: V3C99_005356

1084. MAR06302
   lysine [cytosol] + ornithine [mitochondria] + H+ [inner mitochondria] -> H+ [mitochondria] + lysine [mitochondria] + ornithine [cytosol]
   Genes: V3C99_002294

1085. MAR06301
   lysine [mitochondria] + ornithine [cytosol] + H+ [inner mitochondria] -> H+ [mitochondria] + lysine [cytosol] + ornithine [mitochondria]
   Genes: V3C99_002294

1086. MAR06306
   citrulline [mitochondria] + lysine [cytosol] + H+ [inner mitochondria] -> citrulline [cytosol] + H+ [mitochondria] + lysine [mitochondria]
   Genes: V3C99_002294

1087. MAR06305
   citrulline [cytosol] + H+ [cytosol] + lysine [mitochondria] -> citrulline [mitochondria] + H+ [mitochondria] + lysine [cytosol]
   Genes: V3C99_002294

1088. MAR06317
   citrulline [mitochondria] + ornithine [cytosol] + H+ [inner mitochondria] -> citrulline [cytosol] + H+ [mitochondria] + ornithine [mitochondria]
   Genes: V3C99_002294

1089. MAR06315
   citrulline [cytosol] + histidine [mitochondria] + H+ [inner mitochondria] -> citrulline [mitochondria] + H+ [mitochondria] + histidine [cytosol]
   Genes: V3C99_002294

1090. MAR06327
   citrulline [mitochondria] + H+ [inner mitochondria] -> citrulline [cytosol] + H+ [mitochondria]
   Genes: V3C99_002294

1091. MAR06318
   citrulline [cytosol] + H+ [cytosol] + ornithine [mitochondria] -> citrulline [mitochondria] + H+ [mitochondria] + ornithine [cytosol]
   Genes: V3C99_002294

1092. Citrulline Mitochondrial Transport via Proton Antiport (MAR00124), EC 3.2.1.14
   citrulline [mitochondria] <-> citrulline [cytosol]
   Genes: V3C99_002294

1093. Mitochondrial Carrier (Mc) Tcdb:2.A.29.19.1 (MAR02271)
   citrulline [cytosol] + ornithine [mitochondria] -> citrulline [mitochondria] + ornithine [cytosol]
   Genes: V3C99_002294

1094. MAR05854
   Na+ [extracellular] + ornithine [cytosol] + tryptophan [extracellular] -> Na+ [cytosol] + ornithine [extracellular] + tryptophan [cytosol]
   Genes: V3C99_007156

1095. MAR05944
   ornithine [extracellular] + tryptophan [cytosol] -> ornithine [cytosol] + tryptophan [extracellular]
   Genes: V3C99_007156 and V3C99_011790